Cholesterol biosynthesis in Acinonyx jubatus

Class: Steroid biosynthesis. Proteins placed by automatic annotation (unreviewed entries).

Member: Delta(14)-sterol reductase (EC 1.3.1.70). Genes: TM7SF2 (A0A6J1Y954), LBR (A0A6J1YAZ2)
  4,4-dimethyl-5alpha-cholesta-8,24-dien-3beta-ol + NADP(+) = 4,4-dimethyl-5alpha-cholesta-8,14,24-trien-3beta-ol + NADPH + H(+) [RHEA:18561]
  4,4-dimethyl-8,14-cholestadien-3beta-ol + NADPH + H(+) = 4,4-dimethyl-5alpha-cholest-8-en-3beta-ol + NADP(+) [RHEA:46812]
  5alpha-cholest-8,14-dien-3beta-ol + NADPH + H(+) = 5alpha-cholest-8-en-3beta-ol + NADP(+) [RHEA:46456]
Member: diphosphomevalonate decarboxylase (EC 4.1.1.33). Genes: MVD (A0A6J2AUL3)
  (R)-5-diphosphomevalonate + ATP = isopentenyl diphosphate + ADP + CO2 + phosphate [RHEA:23732]
Member: 7-dehydrocholesterol reductase (EC 1.3.1.21); cholesterol-5,6-oxide hydrolase (EC 3.3.2.11). Genes: DHCR7 (A0A6J1Y8J0)
  cholesterol + NADP(+) = 7-dehydrocholesterol + NADPH + H(+) [RHEA:23984]
  7-dehydrodesmosterol + NADPH + H(+) = desmosterol + NADP(+) [RHEA:46740]
  5,6beta-epoxy-5beta-cholestan-3beta-ol + H2O = 5alpha-cholestane-3beta,5,6beta-triol [RHEA:15113]
  5,6alpha-epoxy-5alpha-cholestan-3beta-ol + H2O = 5alpha-cholestane-3beta,5,6beta-triol [RHEA:11964]
